RNA biosynthesis > organellar gene expression machinery > plastid-encoded RNA polymerase (PEP) complex > regulatory co-factor components > component *(mTERF8)
Solanum tuberosum, MapMan bin assignment (Mercator4 v7, UniTato)

Identifier: 14.7.1.3.4
Parent bin: RNA biosynthesis > organellar gene expression machinery > plastid-encoded RNA polymerase (PEP) complex > regulatory co-factor components

Genes assigned to this bin (1):
- Soltu.DM.03G021590
